Oxidative phosphorylation - Akkermansia muciniphila
KEGG pathway amu00190
Organism: Akkermansia muciniphila (Prokaryotes > Bacteria > Verrucomicrobiota > Akkermansia)
Derived from the reference map by orthology, which does not show that the pathway is active here.
Class: Metabolism > Energy metabolism

Reactions:
Succinate + Quinone => Fumarate + Hydroquinone. Quinone + Succinate <=> Hydroquinone + Fumarate (R02164, EC 1.3.5.1). Catalysed by succinate dehydrogenase flavoprotein subunit: Amuc_0985; succinate dehydrogenase iron-sulfur subunit: Amuc_0984; succinate dehydrogenase cytochrome b subunit: Amuc_0986.
Ubiquinone + NADH + H+ => Ubiquinol + NAD+. Ubiquinone + NADH + H+ + 4 H+ <=> Ubiquinol + NAD+ + 4 H+ (R11945, EC 7.1.1.2). Catalysed by NADH-quinone oxidoreductase subunit A: Amuc_1551; NADH-quinone oxidoreductase subunit B: Amuc_2157; NADH-quinone oxidoreductase subunit C: Amuc_2158; NADH-quinone oxidoreductase subunit D: Amuc_1614; NADH-quinone oxidoreductase subunit E: Amuc_1613; NADH-quinone oxidoreductase subunit F: Amuc_1612; NADH-quinone oxidoreductase subunit G: Amuc_1611; NADH-quinone oxidoreductase subunit H: Amuc_1610; NADH-quinone oxidoreductase subunit I: Amuc_1609; NADH-quinone oxidoreductase subunit J: Amuc_1608; NADH-quinone oxidoreductase subunit K: Amuc_1607; NADH-quinone oxidoreductase subunit L: Amuc_1606; NADH-quinone oxidoreductase subunit N: Amuc_1604.

Other genes on the map:
Amuc_1695: cytochrome bd ubiquinol oxidase subunit I [K00425; EC 7.1.1.7]
Amuc_1694: cytochrome d ubiquinol oxidase, subunit II [K00426; EC 7.1.1.7]
Amuc_0938: Polyphosphate kinase [K00937; EC 2.7.4.1]
Amuc_0512: F-type H+-transporting ATPase subunit a [K02108]
Amuc_0510: F-type H+-transporting ATPase subunit b [K02109]
Amuc_0511: F-type H+-transporting ATPase subunit c [K02110]
Amuc_0508: ATP synthase F1, alpha subunit [K02111; EC 7.1.2.2, 7.2.2.1]
Amuc_0506: ATP synthase F1, beta subunit [K02112; EC 7.1.2.2, 7.2.2.1]
Amuc_0509: F-type H+-transporting ATPase subunit delta [K02113]
Amuc_0505: F-type H+-transporting ATPase subunit epsilon [K02114]
Amuc_0507: F-type H+-transporting ATPase subunit gamma [K02115]
Amuc_1225: Inorganic diphosphatase [K15986; EC 3.6.1.1]

Modules complete in this genome:
F-type ATPase, prokaryotes and chloroplasts (M00157)
